Glycolysis in Actinomycetospora corticicola

Class: Carbohydrate degradation. Proteins placed by automatic annotation (unreviewed entries).

Sub-pathway: D-glyceraldehyde 3-phosphate and glycerone phosphate from D-glucose
Step 2 of 4: glucose-6-phosphate isomerase (EC 5.3.1.9). Genes: pgi (BJ983_001524, A0A7Y9J4T2)
  alpha-D-glucose 6-phosphate = beta-D-fructose 6-phosphate [RHEA:11816]
Step 3 of 4: 6-phosphofructokinase (EC 2.7.1.11). Genes: pfkA (BJ983_002788, A0A7Y9DWG2), pfkA (BJ983_002634, A0A7Y9J5U7)
  beta-D-fructose 6-phosphate + ATP = beta-D-fructose 1,6-bisphosphate + ADP + H(+) [RHEA:16109]
Step 4 of 4: fructose-bisphosphate aldolase (EC 4.1.2.13). Genes: BJ983_002631 (A0A7Y9DW36), BJ983_004215 (A0A7Y9DYW0)
  beta-D-fructose 1,6-bisphosphate = D-glyceraldehyde 3-phosphate + dihydroxyacetone phosphate [RHEA:14729]

Sub-pathway: D-glyceraldehyde 3-phosphate from glycerone phosphate
Step 1 of 1: triose-phosphate isomerase (EC 5.3.1.1). Genes: tpiA (BJ983_001514, A0A7Y9DTV1)
  D-glyceraldehyde 3-phosphate = dihydroxyacetone phosphate [RHEA:18585]

Sub-pathway: pyruvate from D-glyceraldehyde 3-phosphate
Step 2 of 5: phosphoglycerate kinase (EC 2.7.2.3). Genes: pgk (BJ983_001513, A0A7Y9DU18)
  (2R)-3-phosphoglycerate + ATP = (2R)-3-phospho-glyceroyl phosphate + ADP [RHEA:14801]
Step 3 of 5: phosphoglycerate mutase (2,3-diphosphoglycerate-dependent) (EC 5.4.2.11); phosphoglycerate mutase (2,3-diphosphoglycerate-independent) (EC 5.4.2.12). Genes: gpmA (BJ983_003984, A0A7Y9J6X8)
  (2R)-2-phosphoglycerate = (2R)-3-phosphoglycerate [RHEA:15901]
Step 4 of 5: phosphopyruvate hydratase (EC 4.2.1.11). Genes: eno (BJ983_005415, A0A7Y9E163)
  (2R)-2-phosphoglycerate = phosphoenolpyruvate + H2O [RHEA:10164]
Step 5 of 5: pyruvate kinase (EC 2.7.1.40). Genes: BJ983_001120 (A0A7Y9J4F4)
  pyruvate + ATP = phosphoenolpyruvate + ADP + H(+) [RHEA:18157]
